Organism: Syncephalastrum racemosum. Proteins placed by automatic annotation (unreviewed entries).

Member: tRNA carboxymethyluridine synthase (EC 2.3.1.311). Genes: BCR43DRAFT_561250 (A0A1X2HNH6)
  uridine(34) in tRNA + acetyl-CoA + S-adenosyl-L-methionine + H2O = 5-(carboxymethyl)uridine(34) in tRNA + 5'-deoxyadenosine + L-methionine + CoA + 2 H(+) [RHEA:61020]
Other members. Genes: BCR43DRAFT_559060 (A0A1X2H0S3), UBA4 (BCR43DRAFT_498546, A0A1X2H117), NCS6 (BCR43DRAFT_463720, A0A1X2H126), BCR43DRAFT_88949 (A0A1X2H3D7), URM1 (BCR43DRAFT_494349, A0A1X2H7T9), BCR43DRAFT_475893 (A0A1X2HB32), BCR43DRAFT_473816 (A0A1X2HBK4), NCS2 (BCR43DRAFT_544839, A0A1X2HJS3), BCR43DRAFT_487180 (A0A1X2HQC3)

Pathway: 5-methoxycarbonylmethyl-2-thiouridine-tRNA biosynthesis (trna modification) in Syncephalastrum racemosum.
